Organism: Mesorhizobium zhangyense. Proteins placed by automatic annotation (unreviewed entries).

Sub-pathway: L-glutamate from L-proline
Step 2 of 2: L-glutamate gamma-semialdehyde dehydrogenase (EC 1.2.1.88); proline dehydrogenase (EC 1.5.5.2). Genes: putA (G6N74_00265, A0A7C9VA83)
  L-glutamate 5-semialdehyde + NAD(+) + H2O = L-glutamate + NADH + 2 H(+) [RHEA:30235]
  L-proline + a quinone = (S)-1-pyrroline-5-carboxylate + a quinol + H(+) [RHEA:23784]

Pathway: L-proline degradation into L-glutamate (amino-acid degradation) in Mesorhizobium zhangyense.
